L-threonine biosynthesis in Anaerobacillus isosaccharinicus

Class: Amino-acid biosynthesis. Proteins placed by automatic annotation (unreviewed entries).

Sub-pathway: L-threonine from L-aspartate
Step 1 of 5: aspartate kinase (EC 2.7.2.4). Genes: dapG (AWH56_017610, A0A1S2M979), AWH56_014580 (A0A1S2ME07), AWH56_025770 (A0A1S2MEX4)
  L-aspartate + ATP = 4-phospho-L-aspartate + ADP [RHEA:23776]
Step 2 of 5: aspartate-semialdehyde dehydrogenase (EC 1.2.1.11). Genes: asd (AWH56_017605, A0A1S2M8L6)
  L-aspartate 4-semialdehyde + phosphate + NADP(+) = 4-phospho-L-aspartate + NADPH + H(+) [RHEA:24284]
Step 3 of 5: homoserine dehydrogenase (EC 1.1.1.3). Genes: AWH56_000980 (A0A1S2LGB0), AWH56_010955 (A0A1S2MFY0)
  L-homoserine + NADP(+) = L-aspartate 4-semialdehyde + NADPH + H(+) [RHEA:15761]
Step 4 of 5: homoserine kinase (EC 2.7.1.39). Genes: thrB (AWH56_010965, A0A7S7LCM3)
  L-homoserine + ATP = O-phospho-L-homoserine + ADP + H(+) [RHEA:13985]
Step 5 of 5: threonine synthase (EC 4.2.3.1). Genes: thrC (AWH56_010960, A0A1S2MDH1)
  O-phospho-L-homoserine + H2O = L-threonine + phosphate [RHEA:10840]
